Cationic antimicrobial peptide (CAMP) resistance - Candidatus Filomicrobium marinum Y
KEGG pathway fiy01503
Organism: Candidatus Filomicrobium marinum Y (Prokaryotes > Bacteria > Alphaproteobacteria > Filomicrobium)
Genes are placed on KEGG's reference pathway by orthology. The organism may not use every step.
Class: Human Diseases > Drug resistance: antimicrobial

[Interactions and regulation (reference wiring, genes placed by orthology)]
Key: -> activation, -| inhibition, => induced expression, =| repressed expression, --- binding, -+- dissociation, ..> indirect effect, -/- lost interaction, ... state change.
bepF group (bepF, BN1229_v1_0403 [acrA], BN1229_v1_3348 [acrA], BN1229_v1_3357 [acrA], BN1229_v1_3833 [acrA]) --- BN1229_v1_0404 [acrB] group (BN1229_v1_0404 [acrB], BN1229_v1_3349 [acrB], BN1229_v1_3356 [acrB], BN1229_v1_3832 [acrB])
the complex of bepF group + BN1229_v1_0404 [acrB] group --- BN1229_v1_2591 [tolC]
lpxA -> KDO2-lipid A

[Genes]
BN1229_v1_0026: Cell wall hydrolase [K01448; EC 3.5.1.28]
BN1229_v1_0074: Cell wall hydrolase [K01448; EC 3.5.1.28]
BN1229_v1_2204: ErfK/YbiS/YcfS/YnhG family protein (fragment) [K19236]
degP (BN1229_v1_3438): putative periplasmic serine endoprotease DegP-like [K04771; EC 3.4.21.107]
htrA (BN1229_v1_4013): putative periplasmic serine endoprotease DegP-like [K04771; EC 3.4.21.107]
BN1229_v1_0403: Hemolysin D [K03585]
bepF (BN1229_v1_1027): Efflux pump periplasmic linker BepF [K03585]
BN1229_v1_3348: RND family efflux transporter, MFP subunit [K03585]
BN1229_v1_3357: HlyD family secretion protein [K03585]
BN1229_v1_3833: RND transporter [K03585]
BN1229_v1_0404: Uncharacterized transporter HI_0895 [K18138]
BN1229_v1_3349: Acriflavin resistance protein [K18138]
BN1229_v1_3356: Multidrug transporter AcrB [K18138]
BN1229_v1_3832: ABC transporter permease [K18138]
BN1229_v1_2591: Channel protein TolC [K12340]
lpxA (BN1229_v1_2947): UDP-N-acetylglucosamine acetyltransferase [K00677; EC 2.3.1.129]
